Peptidoglycan biosynthesis - Tsukamurella sp. PLM1
KEGG pathway tsd00550
Organism: Tsukamurella sp. PLM1 (Prokaryotes > Bacteria > Actinomycetota > Tsukamurella)
Projected from a reference pathway through KEGG orthologs, so not all of it need apply to this organism.
Class: Metabolism > Glycan biosynthesis and metabolism

[Reactions]
UDP-N-acetyl-alpha-D-glucosamine => UDP-N-acetyl-3-(1-carboxyvinyl)-D-glucosamine. Phosphoenolpyruvate + UDP-N-acetyl-alpha-D-glucosamine <=> UDP-N-acetyl-3-(1-carboxyvinyl)-D-glucosamine + Orthophosphate (R00660, EC 2.5.1.7). Catalysed by UDP-N-acetylglucosamine 1-carboxyvinyltransferase: murA (MTP03_13180).
UDP-N-acetyl-3-(1-carboxyvinyl)-D-glucosamine => UDP-N-acetylmuramate. UDP-N-acetylmuramate + NAD+ <=> UDP-N-acetyl-3-(1-carboxyvinyl)-D-glucosamine + NADH + H+ (R03191, EC 1.3.1.98). Catalysed by UDP-N-acetylmuramate dehydrogenase: murB (MTP03_41050).
UDP-N-acetylmuramate => UDP-N-acetylmuramoyl-L-alanine. ATP + UDP-N-acetylmuramate + L-Alanine <=> ADP + Orthophosphate + UDP-N-acetylmuramoyl-L-alanine (R03193, EC 6.3.2.8). Catalysed by UDP-N-acetylmuramate--alanine ligase: MTP03_29880.
UDP-N-acetylmuramoyl-L-alanine => UDP-N-acetylmuramoyl-L-alanyl-D-glutamate. ATP + UDP-N-acetylmuramoyl-L-alanine + D-Glutamate <=> ADP + Orthophosphate + UDP-N-acetylmuramoyl-L-alanyl-D-glutamate (R02783, EC 6.3.2.9). Catalysed by UDP-N-acetylmuramoylalanine--D-glutamate ligase: MTP03_29900.
UDP-N-acetylmuramoyl-L-alanyl-gamma-D-glutamyl-L-lysine + D-Alanyl-D-alanine => UDPMurNAc(oyl-L-Ala-D-gamma-Glu-L-Lys-D-Ala-D-Ala). ATP + UDP-N-acetylmuramoyl-L-alanyl-gamma-D-glutamyl-L-lysine + D-Alanyl-D-alanine <=> ADP + Orthophosphate + UDPMurNAc(oyl-L-Ala-D-gamma-Glu-L-Lys-D-Ala-D-Ala) (R04573, EC 6.3.2.10). Catalysed by UDP-N-acetylmuramoyl-tripeptide--D-alanyl-D-alanine ligase: MTP03_29930.
UDPMurNAc(oyl-L-Ala-D-gamma-Glu-L-Lys-D-Ala-D-Ala) + di-trans,poly-cis-Undecaprenyl phosphate => MurAc(oyl-L-Ala-D-gamma-Glu-L-Lys-D-Ala-D-Ala)-diphospho-undecaprenol. UDPMurNAc(oyl-L-Ala-D-gamma-Glu-L-Lys-D-Ala-D-Ala) + di-trans,poly-cis-Undecaprenyl phosphate <=> UMP + MurAc(oyl-L-Ala-D-gamma-Glu-L-Lys-D-Ala-D-Ala)-diphospho-undecaprenol (R05629, EC 2.7.8.13). Catalysed by phospho-N-acetylmuramoyl-pentapeptide-transferase: mraY (MTP03_29910).
Undecaprenyl-diphospho-N-acetylmuramoyl-(N-acetylglucosamine)-L-alanyl-gamma-D-glutamyl-L-lysyl-D-alanyl-D-alanine => Undecaprenyl-diphospho-N-acetylmuramoyl-(N-acetylglucosamine)-L-alanyl-D-isoglutaminyl-L-lysyl-D-alanyl-D-alanine. ATP + Undecaprenyl-diphospho-N-acetylmuramoyl-(N-acetylglucosamine)-L-alanyl-gamma-D-glutamyl-L-lysyl-D-alanyl-D-alanine + Ammonia <=> ADP + Orthophosphate + Undecaprenyl-diphospho-N-acetylmuramoyl-(N-acetylglucosamine)-L-alanyl-D-isoglutaminyl-L-lysyl-D-alanyl-D-alanine (R05030, EC 6.3.5.13). Catalysed by lipid II isoglutaminyl synthase (glutamine-hydrolysing): MTP03_45090; lipid II isoglutaminyl synthase (glutamine-hydrolysing): MTP03_45080.
UDP-N-acetylmuramoyl-L-alanyl-D-glutamate => UDP-N-acetylmuramoyl-L-alanyl-gamma-D-glutamyl-meso-2,6-diaminopimelate. ATP + UDP-N-acetylmuramoyl-L-alanyl-D-glutamate + meso-2,6-Diaminoheptanedioate <=> ADP + Orthophosphate + UDP-N-acetylmuramoyl-L-alanyl-gamma-D-glutamyl-meso-2,6-diaminopimelate (R02788, EC 6.3.2.13). Catalysed by UDP-N-acetylmuramoyl-L-alanyl-D-glutamate--2,6-diaminopimelate ligase: murE (MTP03_29940).
UDP-N-acetylmuramoyl-L-alanyl-gamma-D-glutamyl-meso-2,6-diaminopimelate + D-Alanyl-D-alanine => UDP-N-acetylmuramoyl-L-alanyl-D-glutamyl-6-carboxy-L-lysyl-D-alanyl-D-alanine. ATP + UDP-N-acetylmuramoyl-L-alanyl-gamma-D-glutamyl-meso-2,6-diaminopimelate + D-Alanyl-D-alanine <=> ADP + Orthophosphate + UDP-N-acetylmuramoyl-L-alanyl-D-glutamyl-6-carboxy-L-lysyl-D-alanyl-D-alanine (R04617, EC 6.3.2.10). Catalysed by UDP-N-acetylmuramoyl-tripeptide--D-alanyl-D-alanine ligase: MTP03_29930.
UDP-N-acetylmuramoyl-L-alanyl-D-glutamyl-6-carboxy-L-lysyl-D-alanyl-D-alanine + di-trans,poly-cis-Undecaprenyl phosphate => Undecaprenyl-diphospho-N-acetylmuramoyl-L-alanyl-D-glutamyl-meso-2,6-diaminopimeloyl-D-alanyl-D-alanine. UDP-N-acetylmuramoyl-L-alanyl-D-glutamyl-6-carboxy-L-lysyl-D-alanyl-D-alanine + di-trans,poly-cis-Undecaprenyl phosphate <=> UMP + Undecaprenyl-diphospho-N-acetylmuramoyl-L-alanyl-D-glutamyl-meso-2,6-diaminopimeloyl-D-alanyl-D-alanine (R05630, EC 2.7.8.13). Catalysed by phospho-N-acetylmuramoyl-pentapeptide-transferase: mraY.
UDP-N-acetyl-3-(1-carboxyvinyl)-D-glucosamine => UDP-N-acetylmuramate. UDP-N-acetylmuramate + NADP+ <=> UDP-N-acetyl-3-(1-carboxyvinyl)-D-glucosamine + NADPH + H+ (R03192, EC 1.3.1.98). Catalysed by UDP-N-acetylmuramate dehydrogenase: murB.
D-Alanine <=> D-Alanyl-D-alanine. ATP + 2 D-Alanine <=> ADP + Orthophosphate + D-Alanyl-D-alanine (R01150, EC 6.3.2.4). Catalysed by D-alanine-D-alanine ligase: ddl (MTP03_32740).
di-trans,poly-cis-Undecaprenyl diphosphate => di-trans,poly-cis-Undecaprenyl phosphate. di-trans,poly-cis-Undecaprenyl diphosphate + H2O <=> di-trans,poly-cis-Undecaprenyl phosphate + Orthophosphate (R05627, EC 3.6.1.27). Catalysed by undecaprenyl-diphosphatase: MTP03_24150.

[Other genes on the map]
pbpB (MTP03_29950): penicillin-binding protein PbpB [K03587; EC 3.4.16.4]
pbpA (MTP03_00360): penicillin-binding protein A [K05364]
MTP03_37610: D-alanyl-D-alanine carboxypeptidase [K07258; EC 3.4.16.4]
MTP03_04580: peptidase S13 (D-alanyl-D-alanine carboxypeptidase [K07259; EC 3.4.16.4, 3.4.21.-]
MTP03_28690: hypothetical protein [K07260; EC 3.4.17.14]
